# RNA biosynthesis > transcriptional regulation > WRKY transcription factor activity

Organism: Amborella trichopoda
Source: MapMan bin assignment (PLAZA 5.0)

RNA biosynthesis > transcriptional regulation > WRKY transcription factor activity > transcription factor (WRKY) (32):
ATR0751G236, ATR0561G085, ATR0739G204, ATR1127G004, ATR0594G001, ATR1149G119, ATR0796G281, ATR0064G120, ATR0594G020, ATR0721G112, ATR0589G116, ATR0721G171, ATR0589G040, ATR0322G067, ATR0580G342, ATR0697G009, ATR0763G073, ATR0665G335, ATR1120G131, ATR0721G078, ATR1145G035, ATR0171G004, ATR0730G228, ATR1127G090, ATR0012G033,
ATR0693G429, ATR0796G258, ATR0559G094, ATR1120G044, ATR0739G003, ATR1120G034, ATR0589G060

RNA biosynthesis > transcriptional regulation > WRKY transcription factor activity > WRKY-regulatory transcriptional co-factor (VQ) (2):
- ATR1133G059
- ATR0665G256

Identifier: 15.5.22
Parent bin: RNA biosynthesis > transcriptional regulation
Child terms with annotated genes: RNA biosynthesis > transcriptional regulation > WRKY transcription factor activity > transcription factor (WRKY) (32); RNA biosynthesis > transcriptional regulation > WRKY transcription factor activity > WRKY-regulatory transcriptional co-factor (VQ) (2)
